Protoporphyrin-IX biosynthesis in Helicobacter felis ATCC 49179

Class: Porphyrin-containing compound metabolism. Proteins placed by automatic annotation (unreviewed entries).

Sub-pathway: 5-aminolevulinate from L-glutamyl-tRNA(Glu)
Step 1 of 2: glutamyl-tRNA reductase (EC 1.2.1.70). Genes: hemA (Hfelis_06210, E7AAI3)
  (S)-4-amino-5-oxopentanoate + tRNA(Glu) + NADP(+) = L-glutamyl-tRNA(Glu) + NADPH + H(+) [RHEA:12344]
Step 2 of 2: glutamate-1-semialdehyde 2,1-aminomutase (EC 5.4.3.8). Genes: hemL (Hfelis_01020, E7ACF7)
  (S)-4-amino-5-oxopentanoate = 5-aminolevulinate [RHEA:14265]

Sub-pathway: coproporphyrinogen-III from 5-aminolevulinate
Step 1 of 4: porphobilinogen synthase (EC 4.2.1.24). Genes: hemB (Hfelis_09380, E7ACD5)
  2 5-aminolevulinate = porphobilinogen + 2 H2O + H(+) [RHEA:24064]
Step 2 of 4: hydroxymethylbilane synthase (EC 2.5.1.61). Genes: hemC (Hfelis_06240, E7AAI6)
  4 porphobilinogen + H2O = hydroxymethylbilane + 4 NH4(+) [RHEA:13185]
Step 4 of 4: uroporphyrinogen decarboxylase (EC 4.1.1.37). Genes: hemE (Hfelis_15680, E7AB94)
  uroporphyrinogen III + 4 H(+) = coproporphyrinogen III + 4 CO2 [RHEA:19865]

Sub-pathway: protoporphyrinogen-IX from coproporphyrinogen-III (AdoMet route)
Step 1 of 1: coproporphyrinogen dehydrogenase (EC 1.3.98.3). Genes: hemN (Hfelis_08610, E7ABX6)
  coproporphyrinogen III + 2 S-adenosyl-L-methionine = protoporphyrinogen IX + 2 5'-deoxyadenosine + 2 L-methionine + 2 CO2 [RHEA:15425]

Sub-pathway: protoporphyrin-IX from protoporphyrinogen-IX
Step 1 of 1. Genes: Hfelis_02130 (E7AD32)
  protoporphyrinogen IX + 3 A = protoporphyrin IX + 3 AH2 [RHEA:62000]
